Pathway: beta-Lactam resistance - Nitrospira sp. KM1
KEGG pathway nif01501
Organism: Nitrospira sp. KM1 (Prokaryotes > Bacteria > Nitrospirota > Nitrospira)
Derived from the reference map by orthology, which does not show that the pathway is active here.
Only part of this genome's gene assignments is listed here.
Class: Human Diseases > Drug resistance: antimicrobial

The beta-lactam antibiotics are the most widely used group of antibiotics, which exert their effect by interfering with the structural crosslinking of peptidoglycans in bacterial cell walls. Over the past decades, a rapid increase in the number of beta-lactam-resistant clinical isolates is observed. Bacterial resistance to beta-lactam antibiotics can be achieved by any of the following strategies: producing inactivating enzymes called beta-lactamases, altering the beta-lactam targets of penicillin-binding proteins (PBPs), reducing transport of beta-lactams into the periplasmic space via changes in porins, and using the mechanisms for exclusion of beta-lactams by way of efflux pumps. Resistance may result from intrinsic properties of organisms, through gene mutations, and through plasmid- and transposon-specified genes.

Interactions and regulation (reference wiring, genes placed by orthology)
  beta-Lactam antibiotics inhibits mrcA, mrdA, ftsI and the complex of W02_24030 [acrB] + W02_24120 [acrA] + W02_36610 [tolC].
  beta-Lactam antibiotics indirectly activates ampG.
  ampG indirectly activates nagZ.

Genes
  nagZ (W02_25410): Beta-N-acetylglucosaminidase [K01207; EC 3.2.1.52]
  W02_24120: hemolysin D [K03585]
  ftsI (W02_29640): Peptidoglycan glycosyltransferase [K03587; EC 3.4.16.4]
  mrcA (W02_20130): Penicillin-binding protein 1A [K05366; EC 2.4.99.28, 3.4.16.4]
  mrdA (W02_32770): Penicillin-binding protein 2 [K05515; EC 3.4.16.4]
  ampG (W02_05440): MFS transporter, PAT family, beta-lactamase induction signal transducer AmpG [K08218]
  W02_36610: putative Outer membrane efflux protein [K12340]
  W02_24030: multidrug efflux RND transporter permease subunit [K18138]
